Organism: Trochodendron aralioides
Source: MapMan bin assignment (PLAZA 5.0)

Genes assigned to this bin (7):
TAR376G1210 TAR381G0920 TAR381G1247 TAR381G1298 TAR628G0386 TAR628G1104 TAR628G1218

MapMan bin: Secondary metabolism > phenolics > flavonoid biosynthesis > flavonol glycosides > flavonol 3-O-glycosyltransferase
Identifier: 9.2.2.7.1
Parent bin: Secondary metabolism > phenolics > flavonoid biosynthesis > flavonol glycosides
